Target: Plekho1
Organism: Mus musculus (translated from human by orthology)
Identifier: Q9JIY0
Protein name: Pleckstrin homology domain-containing family O member 1

Regulation collected from pathway and interaction resources:
1. Csnk2a1 (Casein kinase II subunit alpha) acts on Plekho1 [HPRD, Lit-BM-17, PhosphoPoint, SPIKE; PMID 10799509, 12396231]
2. Signalling regulators without a cited paper, each activates Plekho1: Casp3 [Wang]
3. Ar (Androgen receptor) regulates transcription of Plekho1 [HTRIdb; PMID 20610535]
4. Myc (Myc proto-oncogene protein) regulates transcription of Plekho1 [HTRIdb; PMID 18414489]
5. Tal1 (T-cell acute lymphocytic leukemia protein 1 homolog) induces transcription of Plekho1 [DoRothEA-A, HTRI, HTRIdb, PAZAR, DoRothEA confidence A; PMID 20028976]
6. Phosphorylation at Ser341 by Gsk3b [PhosphoSite, REACH, Sparser; PMID 24777252]
7. Binding partners, no direction known: Capza1 [ELM, LMPID; PMID 15831458, 16707503, 16987810, 20357771, 20625546, 32133840]; Capzb [ELM, HINT, LMPID; PMID 15831458, 16707503, 16987810, 20357771, 20625546, 32133840, 33961781, 35271311]; Plekho1 [HINT, InnateDB, Lit-BM-17; PMID 15706351, 17942896, 18624398]; Psmc5 [IntAct, Lit-BM-17; PMID 23032291]; Smurf1 [HINT, HPRD, IntAct; PMID 18641638, 20484049, 20580715, 23032291, 15761153, 21382345]; Usp7 [HPRD, SPIKE; PMID 16713569, 17145710]